Organism: Pelagibacterium luteolum. Proteins placed by automatic annotation (unreviewed entries).

Member: preQ1 synthase (EC 1.7.1.13). Genes: queF (SAMN04487974_105154, A0A1G7W2I9)
  7-aminomethyl-7-carbaguanine + 2 NADP(+) = 7-cyano-7-carbaguanine + 2 NADPH + 3 H(+) [RHEA:13409]
Member: tRNA-guanosine(34) preQ1 transglycosylase (EC 2.4.2.29). Genes: tgt (SAMN04487974_10576, A0A1G7W054)
  7-aminomethyl-7-carbaguanine + guanosine(34) in tRNA = 7-aminomethyl-7-carbaguanosine(34) in tRNA + guanine [RHEA:24104]
Member: S-adenosylmethionine:tRNA ribosyltransferase-isomerase (EC 2.4.99.17). Genes: queA (SAMN04487974_10577, A0A1G7VXP2)
  7-aminomethyl-7-carbaguanosine(34) in tRNA + S-adenosyl-L-methionine = epoxyqueuosine(34) in tRNA + adenine + L-methionine + 2 H(+) [RHEA:32155]
Member: epoxyqueuosine reductase (EC 1.17.99.6). Genes: queG (SAMN04487974_101619, A0A1G7SQ16)
  epoxyqueuosine(34) in tRNA + AH2 = queuosine(34) in tRNA + A + H2O [RHEA:32159]

Pathway: tRNA-queuosine biosynthesis (trna modification) in Pelagibacterium luteolum.
